Pathway: Arrhythmogenic right ventricular cardiomyopathy - Muntiacus reevesi (Reeves' muntjac)
KEGG pathway mree05412
Organism: Muntiacus reevesi (Reeves' muntjac) (Eukaryotes > Animals > Mammals > Artiodactyla)
Projected from a reference pathway through KEGG orthologs, so not all of it need apply to this organism.
Class: Human Diseases > Cardiovascular disease

Arrhythmogenic right ventricular cardiomyopathy (ARVC) is an inherited heart muscle disease that may result in arrhythmia, heart failure, and sudden death. The hallmark pathological findings are progressive myocyte loss and fibrofatty replacement, with a predilection for the right ventricle. A number of genetic studies have identified mutations in various components of the cardiac desmosome that have important roles in the pathogenesis of ARVC. Disruption of desmosomal function by defective proteins might lead to death of myocytes under mechanical stress. The myocardial injury may be accompanied by inflammation. Since regeneration of cardiac myocytes is limited, repair by fibrofatty replacement occurs. Several studies have implicated that desmosome dysfunction results in the delocalization and nuclear translocation of plakoglobin. As a result, competition between plakoglobin and beta-catenin will lead to the inhibition of Wnt/beta-catenin signaling, resulting in a shift from a myocyte fate towards an adipocyte fate of cells. The ryanodine receptor plays a crucial part in electromechanical coupling by control of release of calcium from the sarcoplasmic reticulum into the cytosol. Therefore, defects in this receptor could result in an imbalance of calcium homeostasis that might trigger cell death.

Interactions and regulation (reference wiring, genes placed by orthology)
- Key: -> activation, -| inhibition, => induced expression, =| repressed expression, --- binding, -+- dissociation, ..> indirect effect, -/- lost interaction, ... state change.
- LAMA2/LAMA1 --- DAG1
- DAG1 --- DAG1
- SSPN --- the complex of SGCD + SGCG/SGCZ + SGCB + SGCA/SGCE
- the complex of SGCD + SGCG/SGCZ + SGCB + SGCA/SGCE --- DAG1
- DMD --- DAG1
- CAV3 --- NOS1
- NOS1 --- the complex of SNTA1 group (SNTA1, SNTB1, SNTB2, 136157463 [SNTB]) + DTNA + DMD
- Calcium cation -> RYR2
- CDH2 --- CDH2
- CTNNB1 -> TCF7 group (TCF7, TCF7L1, TCF7L2, LEF1)
- JUP -> TCF7 group
- 136166292 [DSC2] -/- 136166292 [DSC2]
- DSG2 -/- DSG2
- 136166292 [DSC2] -/- DSG2
- GJA1 --- GJA1
- DSG2 -/- 136166292 [DSC2]

Genes
- CTNNB1 (136166600): catenin beta 1 [K02105]
- TCF7 (136167824): transcription factor 7 [K02620]
- TCF7L1 (136162844): transcription factor 7-like 1 [K04490]
- TCF7L2 (136160134): transcription factor 7-like 2 [K04491]
- LEF1 (136147821): lymphoid enhancer-binding factor 1 [K04492]
- CACNA1C (136173493): voltage-dependent calcium channel L type alpha-1C [K04850]
- CACNA1D (136166740): voltage-dependent calcium channel L type alpha-1D [K04851]
- CACNA1F (136153227): voltage-dependent calcium channel L type alpha-1F [K04853]
- CACNA1S (136168641): voltage-dependent calcium channel L type alpha-1S [K04857]
- CACNA2D1 (136171221): voltage-dependent calcium channel alpha-2/delta-1 [K04858]
- CACNA2D2 (136166793): voltage-dependent calcium channel alpha-2/delta-2 [K04859]
- CACNA2D3 (136167793): voltage-dependent calcium channel alpha-2/delta-3 [K04860]
- CACNA2D4 (136169056): voltage-dependent calcium channel alpha-2/delta-4 [K04861]
- CACNB1 (136149561): voltage-dependent calcium channel beta-1 [K04862]
- CACNB2 (136159236): voltage-dependent calcium channel beta-2 [K04863]
- CACNG1 (136150033): voltage-dependent calcium channel gamma-1 [K04866]
- CACNG2 (136159339): voltage-dependent calcium channel gamma-2 [K04867]
- CACNG3 (136160612): voltage-dependent calcium channel gamma-3 [K04868]
- CACNG4 (136149813): voltage-dependent calcium channel gamma-4 [K04869]
- CACNG5 (136149356): voltage-dependent calcium channel gamma-5 [K04870]
- CACNG6 (136161723): voltage-dependent calcium channel gamma-6 [K04871]
- CACNG7 (136158934): voltage-dependent calcium channel gamma-7 [K04872]
- CACNG8 (136158935): voltage-dependent calcium channel gamma-8 [K04873]
- RYR2 (136159722): ryanodine receptor 2 [K04962]
- LAMA2 (136165234): laminin, alpha 1/2 [K05637]
- LAMA1 (136167653): laminin, alpha 1/2 [K05637]
- CTNNA1 (136156158): catenin alpha [K05691]
- CTNNA3 (136158099): catenin alpha [K05691]
- CTNNA2 (136162833): catenin alpha [K05691]
- ACTG1 (136149337): (RefSeq) actin, cytoplasmic 2 [K05692]
- ACTB (136160283): (RefSeq) actin, cytoplasmic 1 [K05692]
- ITGB1 (136159163): (RefSeq) integrin beta-1 isoform X1 [K05719]
- SLC8A2 (136158842): solute carrier family 8 (sodium/calcium exchanger) [K05849]
- SLC8A1 (136164442): solute carrier family 8 (sodium/calcium exchanger) [K05849]
- SLC8A3 (136172279): solute carrier family 8 (sodium/calcium exchanger) [K05849]
- ATP2A2 (136145793): P-type Ca2+ transporter type 2A [K05853; EC 7.2.2.10]
- ATP2A3 (136149643): P-type Ca2+ transporter type 2A [K05853; EC 7.2.2.10]
- ATP2A1 (136160634): P-type Ca2+ transporter type 2A [K05853; EC 7.2.2.10]
- DAG1 (136166828): dystroglycan 1 [K06265]
- ITGA2B (136149446): (RefSeq) integrin alpha-IIb [K06476]
- ITGA1 (136146750): (RefSeq) integrin alpha-1 [K06480]
- ITGA2 (136146645): (RefSeq) integrin alpha-2 [K06481]
- ITGA3 (136150251): (RefSeq) integrin alpha-3 [K06482]
- ITGA4 (136165437): (RefSeq) integrin alpha-4 isoform X1 [K06483]
- ITGA5 (136167065): (RefSeq) integrin alpha-5 [K06484]
- ITGA6 (136165385): (RefSeq) integrin alpha-6 isoform X1 [K06485]
- ITGAV (136165452): (RefSeq) integrin alpha-V isoform X1 [K06487]
- ITGB3 (136149124): (RefSeq) integrin beta-3 [K06493]
- ITGB4 (136149729): (RefSeq) integrin beta-4 isoform X1 [K06525]
- ITGA7 (136167367): (RefSeq) integrin alpha-7 isoform X1 [K06583]
- ITGA8 (136159213): integrin alpha 8 [K06584]
- ITGA9 (136166567): integrin alpha 9 [K06585]
- ITGA10 (136146459): integrin alpha 10 [K06586]
- ITGA11 (136171817): integrin alpha 11 [K06587]
- ITGB5 (136172999): integrin beta 5 [K06588]
- ITGB6 (136165331): (RefSeq) integrin beta-6 isoform X1 [K06589]
- ITGB7 (136167943): (RefSeq) integrin beta-7 [K06590]
- ITGB8 (136170430): (RefSeq) integrin beta-8 [K06591]
- CDH2 (136166293): cadherin 2, type 1, N-cadherin [K06736]
- GJA1 (136150808): gap junction alpha-1 protein [K07372]
- DSG2 (136166291): desmoglein 2 [K07597]
- 136166292: desmocollin-2 isoform X1 [K07601]
- DES (136164889): desmin [K07610]
- JUP (136149341): (RefSeq) junction plakoglobin [K10056]
- DMD (136153557): dystrophin [K10366]
- DSP (136151590): (RefSeq) desmoplakin isoform X1 [K10381]
- SGCD (136156318): delta-sarcoglycan [K12563]
- SGCG (136144220): gamma-sarcoglycan [K12564]
- SGCA (136149754): alpha-sarcoglycan [K12565]
- SGCB (136152688): beta-sarcoglycan [K12566]
- EMD (136153474): emerin [K12569]
- LMNA (136144393): lamin A/C [K12641]
- PKP2 (136170856): plakophilin 2 [K12642]
- CAV3 (136166659): caveolin 3 [K12959]
- NOS1 (136145735): nitric-oxide synthase, brain [K13240; EC 1.14.13.39]
- ACTN2 (136159726): (RefSeq) alpha-actinin-2 [K21073]
- ACTN3 (136169772): (RefSeq) alpha-actinin-3 [K21073]
- SSPN (136171454): sarcospan [K22194]
- SNTA1 (136159516): alpha-syntrophin [K24063]
- SNTB1 (136144945): beta-syntrophin [K24064]
- 136157463: beta-syntrophin [K24064]
- SNTB2 (136157464): beta-syntrophin [K24064]
- DTNA (136166281): dystrobrevin alpha [K26998]
- SGCE (136170927): epsilon-sarcoglycan [K27061]
- SGCZ (136176689): zeta-sarcoglycan [K27062]
